DNA replication in Crocodylus porosus

Class: Genetic information processing. Proteins placed by automatic annotation (unreviewed entries).

Member: ribonucleoside-diphosphate reductase (EC 1.17.4.1). Genes: RRM1 (A0A7M4FGK0)
  a 2'-deoxyribonucleoside 5'-diphosphate + [thioredoxin]-disulfide + H2O = a ribonucleoside 5'-diphosphate + [thioredoxin]-dithiol [RHEA:23252]
